Organism: Lotus japonicus
Source: MapMan bin assignment (MapMan store resource 543)

Genes assigned to this bin (1):
- lotjagi2g1v0064900

MapMan bin: Cell division > DNA replication > organelle machinery > DNA gyrase complex > subunit A
Identifier: 13.1.6.3.1
Parent bin: Cell division > DNA replication > organelle machinery > DNA gyrase complex
